Heme O biosynthesis in Anoxybacillus suryakundensis

Class: Porphyrin-containing compound metabolism. Proteins placed by automatic annotation (unreviewed entries).

Sub-pathway: heme O from protoheme
Step 1 of 1: heme o synthase (EC 2.5.1.141). Genes: ctaB (Ga0061060_10227, A0A0K6GJQ6)
  heme b + (2E,6E)-farnesyl diphosphate + H2O = Fe(II)-heme o + diphosphate [RHEA:28070]
